# Protein biosynthesis > ribosome biogenesis > large ribosomal subunit (LSU) > LSU processome > pre-60S ribosomal subunit nuclear assembly > regulatory GTPase (NUG2)

Organism: Setaria viridis
Source: MapMan bin assignment (PLAZA 5.0)

Genes assigned to this bin (1):
- LOC117836406 (nuclear/nucleolar GTPase 2)

Identifier: 17.1.2.2.1.15
Parent bin: Protein biosynthesis > ribosome biogenesis > large ribosomal subunit (LSU) > LSU processome > pre-60S ribosomal subunit nuclear assembly
